Organism: Rattus norvegicus (translated from human by orthology)
Evidence: text mining, prediction, high-throughput screens or automatic expansion of pathway diagrams; not curated as such by hand

Text-mined or predicted regulation:
1. Transcription factors without a cited paper, each regulates transcription of [this gene product]: A6KC47, Ets1 [PAZAR, DoRothEA confidence D]; Foxj2 [ReMap, DoRothEA confidence D]; Max, Taf1 [ENCODE-proximal]

Target: Rpl35al5
Identifier: D3ZZN4